EMBL GEMs Brachybacterium phenoliresistens W13A50: Pyrimidine metabolism
Organism: Brachybacterium phenoliresistens W13A50
4 reactions and 3 genes.
The model file names no subsystems; reactions are grouped by the subsystem or pathway that their identifiers have in BiGG, VMH, KEGG or MetaCyc, so a group may be only a fragment of its pathway.

- DCMP + H+ + H2O <-> DUMP + Ammonium in the cytosol. DCMP deaminase (EC 3.5.4.12), encoded by WP_051486531.1.
- CTP + H+ + H2O -> Ammonium + UTP in the cytosol. DCTP deaminase (EC 3.5.4.13), encoded by WP_038372285.1.
- Cytidine + ITP -> CMP + H+ + IDP in the cytosol. ITP:cytidine 5'-phosphotransferase (EC 2.7.1.48), encoded by WP_038372142.1.
- ITP + Uridine -> H+ + IDP + UMP in the cytosol. Uridine kinase (ITP:Uridine) (EC 2.7.1.48), encoded by WP_038372142.1.